A KEGG organism pathway
Organism: Corynebacterium bovis (Prokaryotes > Bacteria > Actinomycetota > Corynebacterium)
Projected from a reference pathway through KEGG orthologs, so not all of it need apply to this organism.
Only part of this genome's gene assignments is listed here.

Genes:
CBOVI_02800: preprotein translocase subunit SecA [K03070; EC 7.4.2.8]
CBOVI_06035: preprotein translocase subunit SecA [K03070; EC 7.4.2.8]
CBOVI_02070: preprotein translocase subunit SecY [K03076]
ffh (CBOVI_04425): Signal recognition particle protein [K03106; EC 3.6.5.4]
ftsY (CBOVI_04415): fused signal recognition particle receptor [K03110]
tatA (CBOVI_05765): sec-independent protein translocase protein TatA [K03116]
tatC (CBOVI_05770): sec-independent protein translocase protein TatC [K03118]
misCB (CBOVI_09965): YidC/Oxa1 family membrane protein insertase [K03217]
yidC (CBOVI_10555): YidC/Oxa1 family membrane protein insertase [K03217]

The pathway described above: Bacterial secretion system - Corynebacterium bovis
KEGG pathway cbov03070
Class: Environmental Information Processing > Membrane transport
